Proline biosynthesis in Sulfurimonas autotrophica DSM 16294

Genome GCF_000147355.1 (Campylobacterota); 3 of 4 orthologous groups present.

- ProB, Glutamate 5-kinase (COG0263; EC 2.7.2.11): SAUT_RS03900 (WP_013326571.1, 253 aa)
  L-glutamate + ATP = L-glutamyl 5-phosphate + ADP
- ProA, Gamma-glutamyl phosphate reductase (COG0014; EC 1.2.1.41): SAUT_RS04185 (WP_041675145.1, 410 aa)
  L-glutamate 5-semialdehyde + phosphate + NADP(+) = L-glutamyl 5-phosphate + NADPH + H(+)
- ProC, Pyrroline-5-carboxylate reductase (COG0345; EC 1.5.1.2): SAUT_RS04180 (WP_013326621.1, 252 aa)
  (1) L-proline + NAD(+) = (S)-1-pyrroline-5-carboxylate + NADH + 2 H(+). (2) L-proline + NADP(+) = (S)-1-pyrroline-5-carboxylate + NADPH + 2 H(+)
Not found in this genome: OCDMu (COG2423)
